36807.3 (emmamglass/ProbioticsAndWomensHealth): C5-Branched dibasic acid metabolism
Organism: Microbacterium laevaniformans
4 reactions and 4 genes.
The model file names no subsystems; reactions are grouped by the subsystem or pathway that their identifiers have in BiGG, VMH, KEGG or MetaCyc, so a group may be only a fragment of its pathway.
The model names genes by KEGG entries, such as ssyi:EKG83_06775. These are probably homologs, not this organism's own genes.

1. Succinyl-CoA:citramalate CoA-transferase, EC 2.8.3.7
   Succinyl-CoA + S-Citramalate ⇌ L-Citramalyl-CoA + Succinate  (cytosol)
   Genes: ssyi:EKG83_06775

2. Succinyl-CoA:citramalate CoA-transferase, EC 2.8.3.20, 2.8.3.7
   Itaconate + Succinyl-CoA ⇌ Itaconyl-CoA + Succinate  (cytosol)
   Genes: ssyi:EKG83_06775

3. Itaconate--CoA ligase (ADP-forming), EC 6.2.1.5
   ATP + CoA + Itaconate ⇌ ADP + Phosphate + Itaconyl-CoA  (cytosol)
   Genes: mhos:CXR34_14605 or mhos:CXR34_14600

4. (3S)-Citramalyl-Coa Hydro-Lyase (Itaconyl-Coa-Forming), EC 4.2.1.56
   L-Citramalyl-CoA ⇌ H2O + Itaconyl-CoA  (cytosol)
   Genes: mim:AKG07_03660